Protein lipoylation via endogenous pathway in Oleiphilus messinensis

Class: Protein modification. Proteins placed by automatic annotation (unreviewed entries).

Sub-pathway: protein N(6)-(lipoyl)lysine from octanoyl-[acyl-carrier-protein]
Step 1 of 2: lipoyl(octanoyl) transferase (EC 2.3.1.181). Genes: lipB (OLMES_4129, A0A1Y0IED1)
  octanoyl-[ACP] + L-lysyl-[protein] = N(6)-octanoyl-L-lysyl-[protein] + holo-[ACP] + H(+) [RHEA:17665]
Step 2 of 2: lipoyl synthase (EC 2.8.1.8). Genes: lipA (OLMES_4128, A0A1Y0IF94)
  [[Fe-S] cluster scaffold protein carrying a second [4Fe-4S](2+) cluster] + N(6)-octanoyl-L-lysyl-[protein] + 2 oxidized [2Fe-2S]-[ferredoxin] + 2 S-adenosyl-L-methionine + 4 H(+) = [[Fe-S] cluster scaffold protein] + N(6)-[(R)-dihydrolipoyl]-L-lysyl-[protein] + 4 Fe(3+) + 2 hydrogen sulfide + 2 5'-deoxyadenosine + 2 L-methionine + 2 reduced [2Fe-2S]-[ferredoxin] [RHEA:16585]
